A KEGG organism pathway
Organism: Edwardsiella tarda (Prokaryotes > Bacteria > Enterobacteria > Edwardsiella)
The steps and any description are KEGG's general ones. This genome's genes are matched to them by orthology.

Reactions
  D-Glucose 1-phosphate => dTDP-glucose. dTTP + D-Glucose 1-phosphate <=> Diphosphate + dTDP-glucose (R02328, EC 2.7.7.24). Catalysed by glucose-1-phosphate thymidylyltransferase: ETAF_0079.
  dTDP-glucose => dTDP-4-oxo-6-deoxy-D-glucose. dTDP-glucose <=> dTDP-4-oxo-6-deoxy-D-glucose + H2O (R06513, EC 4.2.1.46). Catalysed by dTDP-glucose 4,6-dehydratase: ETAF_0078.

Name of this pathway: Acarbose and validamycin biosynthesis - Edwardsiella tarda
KEGG pathway etd00525
Class: Metabolism > Biosynthesis of other secondary metabolites
